MapMan bin: Nucleotide metabolism > purines > catabolism > S-allantoin synthase (TTL)
Species: Amborella trichopoda
Database: MapMan bin assignment (PLAZA 5.0)
Identifier: 6.1.5.6
Parent bin: Nucleotide metabolism > purines > catabolism

Genes assigned to this bin (1):
- ATR0049G059
